Pathway: Sphingolipid metabolism - Pleurocapsa sp. PCC 7327
KEGG pathway plp00600
Organism: Pleurocapsa sp. PCC 7327 (Prokaryotes > Bacteria > Cyanobacteriota > Pleurocapsa)
Projected from a reference pathway through KEGG orthologs, so not all of it need apply to this organism.
Class: Metabolism > Lipid metabolism

Ceramide biosynthesis (module M00094, partly present)
1. Palmitoyl-CoA + L-Serine => 3-Dehydrosphinganine. Reaction R01281. No gene is listed for this step.
2. 3-Dehydrosphinganine => Sphinganine. Sphinganine + NADP+ <=> 3-Dehydrosphinganine + NADPH + H+ (R02978, EC 1.1.1.102). Catalysed by 3-dehydrosphinganine reductase: Ple7327_1091.
3. Sphinganine => Dihydroceramide. Reaction R06517. No gene is listed for this step.
4. Dihydroceramide => N-Acylsphingosine. Dihydroceramide + 2 Ferrocytochrome b5 + Oxygen + 2 H+ <=> N-Acylsphingosine + 2 Ferricytochrome b5 + 2 H2O (R06519, EC 1.14.19.17). Catalysed by sphingolipid 4-desaturase/C4-monooxygenase: Ple7327_0968.

Further reactions
Glucosylceramide => N-Acylsphingosine. Glucosylceramide + H2O <=> D-Glucose + N-Acylsphingosine (R01498, EC 3.2.1.45). Catalysed by non-lysosomal glucosylceramidase: Ple7327_0005.
D-Glucosylsphingosine => Sphingosine. D-Glucosylsphingosine + H2O <=> D-Glucose + Sphingosine (R13178, EC 3.2.1.45). Catalysed by non-lysosomal glucosylceramidase: Ple7327_0005.
